Organism: Cenchrus purpureus
Source: MapMan bin assignment (PLAZA 5.0)

Genes assigned to this bin (3):
- GWHGAORA017875
- GWHGAORA052552
- GWHGAORA052557

MapMan bin: RNA biosynthesis > RNA polymerase II-dependent transcription > transcription initiation > TFIIe basal transcription factor heterodimer > subunit alpha
Identifier: 15.3.3.3.1
Parent bin: RNA biosynthesis > RNA polymerase II-dependent transcription > transcription initiation > TFIIe basal transcription factor heterodimer
